# Pinene, camphor and geraniol degradation - Haloferax larsenii
KEGG pathway hls00907
Organism: Haloferax larsenii (Prokaryotes > Archaea > Methanobacteriota > Haloferax)
Derived from the reference map by orthology, which does not show that the pathway is active here.
Class: Metabolism > Metabolism of terpenoids and polyketides

## Reactions
* 7-Methyl-3-oxo-6-octenoyl-CoA => 5-Methylhex-4-enoyl-CoA. 7-Methyl-3-oxo-6-octenoyl-CoA + CoA <=> 5-Methylhex-4-enoyl-CoA + Acetyl-CoA (R08091, EC 2.3.1.16). Catalysed by acetyl-CoA acyltransferase: KU306_02990, KU306_18770.
* 5-Methyl-3-oxo-4-hexenoyl-CoA => 3-Methylcrotonyl-CoA. 5-Methyl-3-oxo-4-hexenoyl-CoA + CoA <=> 3-Methylcrotonyl-CoA + Acetyl-CoA (R08095, EC 2.3.1.16). Catalysed by acetyl-CoA acyltransferase: KU306_02990, KU306_18770.
* Links (R)-(+)-Citronellal and Citronellate. (R)-(+)-Citronellal + NAD+ + H2O <=> Citronellate + NADH + H+ (R08087, EC 1.2.1.-). Catalysed by citronellol/citronellal dehydrogenase: KU306_11320.
* Links (S)-(-)-Citronellal and Citronellate. (S)-(-)-Citronellal + NAD+ + H2O <=> Citronellate + NADH + H+ (R08096, EC 1.2.1.-). Catalysed by citronellol/citronellal dehydrogenase: KU306_11320.
* Links beta-Citronellol and (R)-(+)-Citronellal. beta-Citronellol + NAD+ <=> (R)-(+)-Citronellal + NADH + H+ (R10125, EC 1.1.1.-). Catalysed by citronellol/citronellal dehydrogenase: KU306_11320.
* Links (-)-Citronellol and (S)-(-)-Citronellal. (-)-Citronellol + NAD+ <=> (S)-(-)-Citronellal + NADH + H+ (R10126, EC 1.1.1.-). Catalysed by citronellol/citronellal dehydrogenase: KU306_11320.
